Glycolysis in Lacinutrix 5H-3-7-4

Genome GCF_000211855.2 (Bacteroidota); 10 of 18 orthologous groups present.

- Pgi, Glucose-6-phosphate isomerase (COG0166; EC 5.3.1.9): LACAL_RS04075 (WP_013869437.1, 547 aa)
- PfkA, 6-phosphofructokinase, ATP- or PPi-dependent (COG0205; EC 2.7.1.11;EC 2.7.1.90): LACAL_RS12950 (WP_013871208.1, 328 aa)
- RbsK, 6-phosphofructokinase, ribokinase family (COG0524; EC 2.7.1.11): LACAL_RS04785 (WP_013869578.1, 309 aa), LACAL_RS08835 (WP_013870384.1, 340 aa), LACAL_RS12540 (WP_013871124.1, 300 aa)
- Fba, Fructose bisphosphate aldolase, class II (COG0191; EC 4.1.2.13): LACAL_RS02675 (WP_013869158.1, 355 aa)
- TpiA, Triosephosphate isomerase (COG0149; EC 5.3.1.1): LACAL_RS01695 (WP_013868967.1, 249 aa)
- GapA, Glyceraldehyde-3-phosphate dehydrogenase (COG0057; EC 1.2.1.12): LACAL_RS00060 (WP_013868648.1, 482 aa), LACAL_RS07260 (WP_013870071.1, 337 aa), LACAL_RS12945 (WP_013871207.1, 333 aa)
- Pgk, 3-phosphoglycerate kinase (COG0126; EC 2.7.2.3): LACAL_RS05130 (WP_013869645.1, 395 aa)
- GpmI, Phosphoglycerate mutase, BPG-independent (COG0696; EC 5.4.2.12): LACAL_RS02530 (WP_013869129.1, 505 aa)
- Eno, Enolase (COG0148; EC 4.2.1.11): LACAL_RS01950 (WP_013869017.1, 431 aa)
- PykF, Pyruvate kinase (COG0469; EC 2.7.1.40): LACAL_RS04820 (WP_013869585.1, 475 aa)
Not found in this genome: Glk (COG0837), Hxk (COG5026), OxdD (COG2140), Pfk2 (COG4809), Fba1 (COG3588), FbaB (COG1830), GpmA (COG0588), ApgM (COG3635)
